# Amphetamine addiction - Monodelphis domestica (gray short-tailed opossum)
KEGG pathway mdo05031
Organism: Monodelphis domestica (gray short-tailed opossum) (Eukaryotes > Animals > Mammals > Didelphimorphia)
Derived from the reference map by orthology, which does not show that the pathway is active here.
Class: Human Diseases > Substance dependence

Amphetamine is a psychostimulant drug that exerts persistent addictive effects. Most addictive drugs increase extracellular concentrations of dopamine (DA) in nucleus accumbens (NAc) and medial prefrontal cortex (mPFC), projection areas of mesocorticolimbic DA neurons and key components of the "brain reward circuit". Amphetamine achieves this elevation in extracellular levels of DA by promoting efflux from synaptic terminals. Acute administration of amphetamine induces phosphorylation of cAMP response element-binding protein (CREB) and expression of a number of immediate early genes (IEGs), such as c-fos. The IEGs is likely to initiate downstream molecular events, which may have important roles in the induction and maintenance of addictive states. Chronic exposure to amphetamine induces a unique transcription factor delta FosB, which plays an essential role in long-term adaptive changes in the brain.

Interactions and regulation (reference wiring, genes placed by orthology)
Key: -> activation, -| inhibition, => induced expression, =| repressed expression, --- binding, -+- dissociation, ..> indirect effect, -/- lost interaction, ... state change.
Dopamine -> DRD1
Amfetamine (INN) -| MAOB/MAOA
PRKCA/PRKCB -> SLC6A3
SLC6A3 --- STX1A
L-Glutamate -> GRIN1 group (GRIN1, GRIN2A, GRIN2B, GRIN2C, GRIN2D, GRIN3A, GRIN3B); GRIA1 group (GRIA1, GRIA2, GRIA3, GRIA4)
Calcium cation --- CALM1 group (CALM1, CALM3, CALML4, CALM2, 100015722 [CALM], 100022649 [CALM])
CALM1 group -> CAMK2G group (CAMK2G, CAMK2D, CAMK2B, CAMK2A, CAMK4)
CAMK2G group -> CREB1 group (CREB1, ATF2, ATF4, CREB3L1, CREB3L2, CREB3L4, CREB3L3, CREB3, CREB5, ATF6B)
CREB1 group => PDYN; ARC; FOS
Amfetamine (INN) -> 100021373 [TH]
Amfetamine (INN) -> CAMK2D group (CAMK2G, CAMK2D, CAMK2B, CAMK2A)
CAMK2D group -> SLC6A3
DRD1 -> GNAS/100029582 [GNAS]
GNAS/100029582 [GNAS] -> ADCY5
ADCY5 -> 3',5'-Cyclic AMP
3',5'-Cyclic AMP -> PRKACB/PRKACA/100032298 [PKA]
PRKACB/PRKACA/100032298 [PKA] -> GRIA1 group; GRIN1 group; CACNA1C/CACNA1D (phosphorylation)
PPP1R1B -| PPP1CC/PPP1CA/PPP1CB
PPP1CC/PPP1CA/PPP1CB -| CREB1 group (dephosphorylation)
CALM1 group -> PPP3CB group (PPP3CB, PPP3CA, PPP3CC, PPP3R1)
CREB1 group => FOSB
FOSB --- JUN; SIRT1; HDAC2/HDAC1
FOSB =| FOS
SIRT1 =| FOS
HDAC2/HDAC1 =| FOS

Genes
MAOB (100027805): amine oxidase [flavin-containing] [K00274; EC 1.4.3.4]
MAOA (100618242): monoamine oxidase [K00274; EC 1.4.3.4]
100021373: tyrosine 3-monooxygenase-like [K00501; EC 1.14.16.2]
DDC (100030001): dopa decarboxylase [K01593; EC 4.1.1.28, 4.1.1.105]
100015722: calmodulin-alpha-like [K02183]
CALM1 (100018191): calmodulin 1 [K02183]
CALM3 (100021688): calmodulin 3 [K02183]
100022649: calmodulin-alpha-like [K02183]
CALML4 (100025795): calmodulin like 4 [K02183]
CALM2 (100032171): calmodulin 2 [K02183]
PRKCA (100024674): protein kinase [K02677; EC 2.7.11.13]
DRD1 (100026854): dopamine receptor D1 [K04144]
PRKACB (100011211): protein kinase cAMP-activated catalytic subunit beta [K04345; EC 2.7.11.11]
PRKACA (100026861): protein kinase cAMP-activated catalytic subunit alpha [K04345; EC 2.7.11.11]
100032298: cAMP-dependent protein kinase catalytic subunit alpha [K04345; EC 2.7.11.11]
PPP3CB (100011077): protein phosphatase 3 catalytic subunit beta [K04348; EC 3.1.3.16]
PPP3CA (100014900): protein phosphatase 3 catalytic subunit alpha [K04348; EC 3.1.3.16]
PPP3CC (100033104): protein phosphatase 3 catalytic subunit gamma [K04348; EC 3.1.3.16]
ATF4 (100012224): activating transcription factor 4 [K04374]
FOS (100018285): Fos proto-oncogene, AP-1 transcription factor subunit [K04379]
JUN (100018774): Jun proto-oncogene, AP-1 transcription factor subunit [K04448]
ATF2 (100025939): activating transcription factor 2 [K04450]
CAMK2G (100010898): calcium/calmodulin dependent protein kinase II gamma [K04515; EC 2.7.11.17]
CAMK2D (100011784): calcium/calmodulin dependent protein kinase II delta [K04515; EC 2.7.11.17]
CAMK2B (100024521): calcium/calmodulin dependent protein kinase II beta [K04515; EC 2.7.11.17]
CAMK2A (100028973): calcium/calmodulin dependent protein kinase II alpha [K04515; EC 2.7.11.17]
STX1A (100029560): syntaxin 1A [K04560]
GNAS (100021523): GNAS complex locus [K04632]
100029582: guanine nucleotide-binding protein G(s) subunit alpha [K04632]
CACNA1C (100021421): calcium voltage-gated channel subunit alpha1 [K04850]
CACNA1D (100014450): calcium voltage-gated channel subunit alpha1 [K04851]
SLC6A3 (100015498): solute carrier family 6 member 3 [K05036]
GRIA1 (100029673): glutamate ionotropic receptor AMPA type subunit 1 [K05197]
GRIA2 (100023645): glutamate ionotropic receptor AMPA type subunit 2 [K05198]
GRIA3 (100030019): glutamate ionotropic receptor AMPA type subunit 3 [K05199]
GRIA4 (100027109): glutamate ionotropic receptor AMPA type subunit 4 [K05200]
GRIN1 (100023485): glutamate ionotropic receptor NMDA type subunit 1 [K05208]
GRIN2A (100018255): glutamate ionotropic receptor NMDA type subunit 2A [K05209]
GRIN2B (100017355): glutamate ionotropic receptor NMDA type subunit 2B [K05210]
GRIN2C (100028018): glutamate ionotropic receptor NMDA type subunit 2C [K05211]
GRIN2D (100033038): glutamate ionotropic receptor NMDA type subunit 2D [K05212]
GRIN3A (100022944): glutamate ionotropic receptor NMDA type subunit 3A [K05213]
GRIN3B (100022741): glutamate ionotropic receptor NMDA type subunit 3B [K05214]
CAMK4 (100015956): calcium/calmodulin dependent protein kinase IV [K05869; EC 2.7.11.17]
CREB1 (100014049): cAMP responsive element binding protein 1 [K05870]
HDAC2 (100022756): histone deacetylase 2 [K06067; EC 3.5.1.98]
HDAC1 (100032301): histone deacetylase 1 [K06067; EC 3.5.1.98]
PPP3R1 (100033302): protein phosphatase 3 regulatory subunit B, alpha [K06268]
PPP1CC (100019898): protein phosphatase 1 catalytic subunit gamma [K06269; EC 3.1.3.16]
PPP1CA (100029055): protein phosphatase 1 catalytic subunit alpha [K06269; EC 3.1.3.16]
PPP1CB (100031298): protein phosphatase 1 catalytic subunit beta [K06269; EC 3.1.3.16]
ADCY5 (100019274): adenylate cyclase 5 [K08045; EC 4.6.1.1]
SLC18A2 (100020699): solute carrier family 18 member A2 [K08155]
SLC18A1 (100033069): solute carrier family 18 member A1 [K08155]
FOSB (100010781): FosB proto-oncogene, AP-1 transcription factor subunit [K09029]
CREB5 (100032634): cAMP responsive element binding protein 5 [K09047]
CREB3L1 (100015046): cAMP responsive element binding protein 3 like 1 [K09048]
CREB3L2 (100017208): cAMP responsive element binding protein 3 like 2 [K09048]
CREB3L4 (100020067): cAMP responsive element binding protein 3 like 4 [K09048]
CREB3L3 (100022547): cAMP responsive element binding protein 3 like 3 [K09048]
CREB3 (103104366): cAMP responsive element binding protein 3 [K09048]
ATF6B (100025603): activating transcription factor 6 beta [K09049]
SIRT1 (100015574): sirtuin 1 [K11411; EC 2.3.1.286]
PPP1R1B (100017341): protein phosphatase 1 regulatory inhibitor subunit 1B [K15494]
PDYN (100022928): prodynorphin [K15840]
ARC (100027390): activity-regulated cytoskeleton-associated protein [K15867]
PRKCB (100013346): protein kinase [K19662; EC 2.7.11.13]
